Organism: Coccomyxa subellipsoidea C-169. PlantSEED functional roles with their genes and reactions; genes were assigned by protein similarity to curated Arabidopsis enzymes.

ATP-citrate (pro-S-)-lyase, subunit 1 (EC 2.3.3.8)
  genes: 53011
  ATP + CoA + Citrate <=> ADP + Phosphate + Acetyl-CoA + Oxaloacetate
ATP-citrate (pro-S-)-lyase, subunit 2 (EC 2.3.3.8)
  genes: 53513
  ATP + CoA + Citrate <=> ADP + Phosphate + Acetyl-CoA + Oxaloacetate
Dihydrolipoamide acetyltransferase component of pyruvate dehydrogenase complex (EC 2.3.1.12)
  genes: 23293, 26915, 31081
  NAD + CoA + Pyruvate <=> NADH + CO2 + Acetyl-CoA
Dihydrolipoamide dehydrogenase of pyruvate dehydrogenase complex (EC 1.8.1.4)
  genes: 35270
  NAD + CoA + Pyruvate <=> NADH + CO2 + Acetyl-CoA
Pyruvate dehydrogenase E1 component alpha subunit (EC 1.2.4.1)
  genes: 52298, 15759, 63548, 31344
  NAD + CoA + Pyruvate <=> NADH + CO2 + Acetyl-CoA
Pyruvate dehydrogenase E1 component beta subunit (EC 1.2.4.1)
  genes: 21931, 53517
  NAD + CoA + Pyruvate <=> NADH + CO2 + Acetyl-CoA
Acetyl-coenzyme A synthetase (EC 6.2.1.1)
  genes: 24798, 28174
  ATP + CoA + Acetate <=> PPi + AMP + Acetyl-CoA
Pyruvate decarboxylase (EC 4.1.1.1)
  genes: 38356
  Pyruvate + H+ => CO2 + Acetaldehyde
Aldehyde dehydrogenase (EC 1.2.1.3)
  genes: 31641, 54894
  H2O + NAD + Acetaldehyde => NADH + Acetate + 2 H+
Alcohol dehydrogenase (EC 1.1.1.1)
  genes: 26878
  NAD + Ethanol <=> NADH + H+ + Acetaldehyde
Acetolactate synthase large subunit (EC 2.2.1.6)
  genes: 37553
  2 Pyruvate + H+ => CO2 + (S)-2-Acetolactate
  Pyruvate + H+ + 2-Oxobutyrate => CO2 + 2-Aceto-2-hydroxybutanoate
Acetolactate synthase small subunit (EC 2.2.1.6)
  genes: 65817
  2 Pyruvate + H+ => CO2 + (S)-2-Acetolactate
  Pyruvate + H+ + 2-Oxobutyrate => CO2 + 2-Aceto-2-hydroxybutanoate

PlantSEED subsystem: Acetyl-CoA biosynthesis.
Class: Central Carbon
MetaCyc pathways covered: acetyl-CoA biosynthesis III (from citrate); pyruvate fermentation to lactate; pyruvate fermentation to ethanol II